A KEGG organism pathway
Organism: Acidothermus cellulolyticus (Prokaryotes > Bacteria > Actinomycetota > Acidothermus)
Derived from the reference map by orthology, which does not show that the pathway is active here.

[Genes]
* Acel_0072: beta-N-acetylhexosaminidase [K12373; EC 3.2.1.52]

This pathway is Other glycan degradation - Acidothermus cellulolyticus.
KEGG pathway ace00511
Class: Metabolism > Glycan biosynthesis and metabolism
